Sulfur metabolism in Chloebia gouldiae

Class: Energy metabolism. Proteins placed by automatic annotation (unreviewed entries).

Member: sulfite oxidase (EC 1.8.3.1). Genes: DV515_00019207 (A0A3L8Q641)
  sulfite + O2 + H2O = sulfate + H2O2 [RHEA:24600]
